# Protein modification > phosphorylation > TKL protein kinase superfamily > LRR-VI protein kinase families

Organism: Punica granatum
Source: MapMan bin assignment (PLAZA 5.0)

Protein modification > phosphorylation > TKL protein kinase superfamily > LRR-VI protein kinase families > protein kinase (LRR-VI-1) (4):
PGR044G0609, PGR119G0763, PGR142G2204, PGR142G2657

Protein modification > phosphorylation > TKL protein kinase superfamily > LRR-VI protein kinase families > protein kinase (LRR-VI-2) (4):
PGR042G1799, PGR142G2926, PGR102G2235, PGR031G3444

Identifier: 18.4.1.6
Parent bin: Protein modification > phosphorylation > TKL protein kinase superfamily
Child terms with annotated genes: Protein modification > phosphorylation > TKL protein kinase superfamily > LRR-VI protein kinase families > protein kinase (LRR-VI-1) (4); Protein modification > phosphorylation > TKL protein kinase superfamily > LRR-VI protein kinase families > protein kinase (LRR-VI-2) (4)
